Organism: Ralstonia pseudosolanacearum GMI1000. Proteins placed by automatic annotation (unreviewed entries).

Member: cytochrome-c oxidase (EC 7.1.1.9). Genes: coxN (RSp1565, Q8XPS3), RSp0993 (Q8XR68), RSc1276 (Q8XZW9), coxA (RSc0363, Q8Y2H3)
  4 Fe(II)-[cytochrome c] + O2 + 8 H(+)(in) = 4 Fe(III)-[cytochrome c] + 2 H2O + 4 H(+)(out) [RHEA:11436]
Other members. Genes: RSc1279 (Q8XZW6)

Pathway: oxidative phosphorylation (energy metabolism) in Ralstonia pseudosolanacearum GMI1000.
